GMP biosynthesis in Metarhizium brunneum

Class: Purine metabolism. Proteins placed by automatic annotation (unreviewed entries).

Sub-pathway: GMP from XMP (L-Gln route)
Step 1 of 1: GMP synthase (glutamine-hydrolyzing) (EC 6.3.5.2). Genes: GUA1 (G6M90_00g053640, A0A7D5UXN9)
  XMP + L-glutamine + ATP + H2O = GMP + L-glutamate + AMP + diphosphate + 2 H(+) [RHEA:11680]
